FMN biosynthesis in Psychrobacillus soli

Class: Cofactor biosynthesis. Proteins placed by automatic annotation (unreviewed entries).

Sub-pathway: FMN from riboflavin (ATP route)
Step 1 of 1: riboflavin kinase (EC 2.7.1.26); FAD synthase (EC 2.7.7.2). Genes: ribF (FG383_18205, A0A544SQ13)
  riboflavin + ATP = FMN + ADP + H(+) [RHEA:14357]
  FMN + ATP + H(+) = FAD + diphosphate [RHEA:17237]
